LOC103838958 targets (part 1 of 2)
Brassica rapa, PlantRegMap

Product: ethylene-responsive transcription factor 11
Method: promoter motif matches that lie in conserved elements or pass the FunTFBS conservation filter

Targets with a functional binding site (FunTFBS) (605):
LOC103249150, LOC103827568, LOC103827600, LOC103827626, LOC103827676, LOC103827735, LOC103827747, LOC103828437, LOC103828579, LOC103828733, LOC103828930, LOC103828964, LOC103829119, LOC103829164, LOC103829201, LOC103829556, LOC103829558, LOC103829671, LOC103829790, LOC103829952, LOC103829958, LOC103829989, LOC103830049, LOC103830210, LOC103830278,
LOC103830295, LOC103830343, LOC103830351, LOC103830370, LOC103830438, LOC103830467, LOC103830608, LOC103830723, LOC103830844, LOC103830860, LOC103830938, LOC103831007, LOC103831053, LOC103831287, LOC103831316, LOC103831424, LOC103831453, LOC103831658, LOC103831720, LOC103831860, LOC103831867, LOC103831890, LOC103831909, LOC103831911, LOC103831925,
LOC103831945, LOC103832011, LOC103832060, LOC103832066, LOC103832258, LOC103832887, LOC103832949, LOC103832954, LOC103833244, LOC103833399, LOC103833503, LOC103833578, LOC103833699, LOC103833739, LOC103834101, LOC103834105, LOC103834111, LOC103834112, LOC103834141, LOC103834206, LOC103834207, LOC103834312, LOC103834366, LOC103834396, LOC103834441,
LOC103834465, LOC103834476, LOC103834637, LOC103834639, LOC103834778, LOC103834858, LOC103834876, LOC103834884, LOC103835112, LOC103835201, LOC103835203, LOC103835204, LOC103835280, LOC103835316, LOC103835484, LOC103835547, LOC103835558, LOC103835588, LOC103835742, LOC103835821, LOC103835904, LOC103835933, LOC103835935, LOC103835965, LOC103836086,
LOC103836441, LOC103836455, LOC103836464, LOC103836489, LOC103836491, LOC103836550, LOC103836645, LOC103836669, LOC103836707, LOC103836872, LOC103836938, LOC103836952, LOC103836953, LOC103837110, LOC103837187, LOC103837231, LOC103837239, LOC103837310, LOC103837476, LOC103837477, LOC103837536, LOC103837539, LOC103837550, LOC103837571, LOC103837738,
LOC103837741, LOC103837787, LOC103837961, LOC103837997, LOC103838116, LOC103838203, LOC103838204, LOC103838305, LOC103838726, LOC103839096, LOC103839260, LOC103839366, LOC103839367, LOC103839440, LOC103839511, LOC103839622, LOC103839825, LOC103840175, LOC103840646, LOC103840670, LOC103840891, LOC103841026, LOC103841148, LOC103841163, LOC103841216,
LOC103841283, LOC103841284, LOC103841308, LOC103841319, LOC103841515, LOC103841554, LOC103841661, LOC103841707, LOC103841818, LOC103841921, LOC103841986, LOC103842040, LOC103842045, LOC103842199, LOC103842207, LOC103842244, LOC103842306, LOC103842361, LOC103842429, LOC103842441, LOC103842559, LOC103842689, LOC103842730, LOC103842785, LOC103842879,
LOC103843008, LOC103843027, LOC103843028, LOC103843126, LOC103843274, LOC103843275, LOC103843497, LOC103843505, LOC103843515, LOC103843518, LOC103843633, LOC103843670, LOC103843681, LOC103843700, LOC103843738, LOC103843777, LOC103843869, LOC103843958, LOC103843973, LOC103844062, LOC103844063, LOC103844149, LOC103844196, LOC103844198, LOC103844234,
LOC103844351, LOC103844353, LOC103844370, LOC103844377, LOC103844603, LOC103844868, LOC103845001, LOC103845047, LOC103845049, LOC103845099, LOC103845100, LOC103845144, LOC103845185, LOC103845247, LOC103845248, LOC103845271, LOC103845327, LOC103845414, LOC103845524, LOC103845546, LOC103845554, LOC103845615, LOC103845623, LOC103845631, LOC103845657,
LOC103845710, LOC103845712, LOC103845807, LOC103846034, LOC103846234, LOC103846352, LOC103846430, LOC103846535, LOC103846786, LOC103846844, LOC103846873, LOC103846909, LOC103847087, LOC103847168, LOC103847205, LOC103847419, LOC103847452, LOC103847508, LOC103847555, LOC103847659, LOC103847914, LOC103847962, LOC103847980, LOC103848033, LOC103848425,
LOC103848569, LOC103848598, LOC103848777, LOC103848933, LOC103849000, LOC103849197, LOC103849206, LOC103849243, LOC103849253, LOC103849290, LOC103849292, LOC103849296, LOC103849359, LOC103849537, LOC103849775, LOC103849859, LOC103849863, LOC103850040, LOC103850285, LOC103850429, LOC103850545, LOC103850572, LOC103850575, LOC103850620, LOC103850651,
LOC103850674, LOC103850792, LOC103851066, LOC103851228, LOC103851258, LOC103851268, LOC103851269, LOC103851388, LOC103851414, LOC103851434, LOC103851486, LOC103851573, LOC103851595, LOC103851631, LOC103851636, LOC103851721, LOC103851724, LOC103851725, LOC103851765, LOC103851782, LOC103852014, LOC103852164, LOC103852375, LOC103852552, LOC103852672,
LOC103852743, LOC103852968, LOC103853018, LOC103853121, LOC103853226, LOC103853257, LOC103853276, LOC103853345, LOC103853382, LOC103853457, LOC103853641, LOC103853700, LOC103853829, LOC103853831, LOC103853864, LOC103853946, LOC103853975, LOC103853997, LOC103854114, LOC103854266, LOC103854307, LOC103854308, LOC103854317, LOC103854318, LOC103854427,
LOC103854459, LOC103854463, LOC103854464, LOC103854496, LOC103854506, LOC103854583, LOC103854982, LOC103855051, LOC103855059, LOC103855131, LOC103855217, LOC103855255, LOC103855290, LOC103855296, LOC103855308, LOC103855455, LOC103855458, LOC103855498, LOC103855512, LOC103855570, LOC103855574, LOC103855651, LOC103855666, LOC103855684, LOC103855686,
LOC103855789, LOC103855877, LOC103855900, LOC103855911, LOC103855929, LOC103856120, LOC103856126, LOC103856361, LOC103856362, LOC103856405, LOC103856434, LOC103856461, LOC103856511, LOC103856689, LOC103856694, LOC103856750, LOC103856801, LOC103856826, LOC103856952, LOC103857079, LOC103857128, LOC103857146, LOC103857200, LOC103857201, LOC103857242,
LOC103857739, LOC103857775, LOC103858052, LOC103858107, LOC103858108, LOC103858235, LOC103858294, LOC103858385, LOC103858405, LOC103858415, LOC103858470, LOC103858621, LOC103858739, LOC103858836, LOC103858979, LOC103859040, LOC103859167, LOC103859239, LOC103859262, LOC103859268, LOC103859299, LOC103859315, LOC103859319, LOC103859358, LOC103859404,
LOC103859414, LOC103859570, LOC103859689, LOC103859759, LOC103859761, LOC103859765, LOC103859787, LOC103859886, LOC103859887, LOC103860084, LOC103860166, LOC103860170, LOC103860443, LOC103860458, LOC103860480, LOC103860557, LOC103860558, LOC103860646, LOC103860660, LOC103860691, LOC103860803, LOC103860812, LOC103860955, LOC103860978, LOC103861085,
LOC103861112, LOC103861118, LOC103861416, LOC103861518, LOC103861568, LOC103861569, LOC103861619, LOC103861699, LOC103862368, LOC103862420, LOC103862582, LOC103862788, LOC103862879, LOC103862928, LOC103862963, LOC103862969, LOC103862997, LOC103863044, LOC103863277, LOC103863298, LOC103863315, LOC103863485, LOC103863504, LOC103863808, LOC103864014,
LOC103864110, LOC103864139, LOC103864270, LOC103864310, LOC103864337, LOC103864688, LOC103864899, LOC103865652, LOC103865677, LOC103865728, LOC103865747, LOC103865863, LOC103866049, LOC103866117, LOC103866118, LOC103866152, LOC103866383, LOC103866388, LOC103866501, LOC103866532, LOC103866672, LOC103866682, LOC103866697, LOC103866700, LOC103866792,
LOC103866857, LOC103866935, LOC103866950, LOC103866990, LOC103867115, LOC103867130, LOC103867175, LOC103867212, LOC103867715, LOC103868135, LOC103868259, LOC103868496, LOC103868617, LOC103868731, LOC103868849, LOC103868865, LOC103868872, LOC103868920, LOC103868925, LOC103868926, LOC103869042, LOC103869265, LOC103869449, LOC103869489, LOC103869530,
LOC103869664, LOC103869709, LOC103869718, LOC103869740, LOC103869796, LOC103869882, LOC103870037, LOC103870046, LOC103870088, LOC103870264, LOC103870284, LOC103870301, LOC103870307, LOC103870345, LOC103870348, LOC103870425, LOC103870442, LOC103870443, LOC103870457, LOC103870491, LOC103870525, LOC103870528, LOC103870596, LOC103870624, LOC103870633,
LOC103870638, LOC103870658, LOC103870682, LOC103870739, LOC103870893, LOC103870894, LOC103870895, LOC103870942, LOC103870995, LOC103871000, LOC103871011, LOC103871018, LOC103871053, LOC103871139, LOC103871228, LOC103871418, LOC103871492, LOC103871618, LOC103871858, LOC103871868, LOC103871921, LOC103871955, LOC103871963, LOC103871964, LOC103872046,
LOC103872090, LOC103872123, LOC103872124, LOC103872275, LOC103872306, LOC103872447, LOC103872468, LOC103872567, LOC103872568, LOC103872580, LOC103872613, LOC103872617, LOC103872752, LOC103872970, LOC103873021, LOC103873023, LOC103873088, LOC103873201, LOC103873221, LOC103873248, LOC103873642, LOC103873700, LOC103873714, LOC103873833, LOC103873923,
LOC103873976, LOC103874045, LOC103874132, LOC103874169, LOC103874327, LOC103874363, LOC103874382, LOC103874402, LOC103874434, LOC103874470, LOC103874487, LOC103874510, LOC103874699, LOC103874743, LOC103874819, LOC103874938, LOC103875226, LOC103875334, LOC103875386, LOC103875451, TRNAA-CGC, TRNAA-UGC, TRNAG-GCC, TRNAK-UUU, TRNAL-CAG,
TRNAM-CAU, TRNAN-GUU, TRNAR-ACG, TRNAV-AAC, TRNAW-CCA

Targets with a motif in a conserved element (1614):
LOC103827510, LOC103827515, LOC103827542, LOC103827555, LOC103827604, LOC103827606, LOC103827608, LOC103827616, LOC103827627, LOC103827638, LOC103827656, LOC103827664, LOC103827675, LOC103827745, LOC103827753, LOC103827790, LOC103827803, LOC103827837, LOC103827885, LOC103827950, LOC103827954, LOC103827991, LOC103828023, LOC103828051, LOC103828093,
LOC103828096, LOC103828105, LOC103828137, LOC103828147, LOC103828169, LOC103828172, LOC103828276, LOC103828365, LOC103828393, LOC103828434, LOC103828446, LOC103828460, LOC103828477, LOC103828498, LOC103828507, LOC103828547, LOC103828555, LOC103828556, LOC103828558, LOC103828565, LOC103828577, LOC103828779, LOC103828794, LOC103828829, LOC103828928,
LOC103829022, LOC103829038, LOC103829063, LOC103829075, LOC103829081, LOC103829085, LOC103829116, LOC103829143, LOC103829151, LOC103829195, LOC103829200, LOC103829277, LOC103829334, LOC103829455, LOC103829469, LOC103829517, LOC103829524, LOC103829527, LOC103829545, LOC103829546, LOC103829574, LOC103829606, LOC103829668, LOC103829810, LOC103829820,
LOC103829841, LOC103829941, LOC103829942, LOC103829960, LOC103829973, LOC103829976, LOC103830097, LOC103830102, LOC103830124, LOC103830126, LOC103830172, LOC103830178, LOC103830254, LOC103830261, LOC103830281, LOC103830284, LOC103830329, LOC103830344, LOC103830367, LOC103830395, LOC103830397, LOC103830398, LOC103830444, LOC103830492, LOC103830504,
LOC103830527, LOC103830543, LOC103830590, LOC103830622, LOC103830628, LOC103830632, LOC103830654, LOC103830661, LOC103830695, LOC103830728, LOC103830729, LOC103830755, LOC103830759, LOC103830761, LOC103830806, LOC103830817, LOC103830832, LOC103830872, LOC103830895, LOC103830982, LOC103831019, LOC103831049, LOC103831094, LOC103831165, LOC103831182,
LOC103831288, LOC103831409, LOC103831463, LOC103831542, LOC103831544, LOC103831560, LOC103831575, LOC103831595, LOC103831597, LOC103831647, LOC103831682, LOC103831683, LOC103831688, LOC103831698, LOC103831699, LOC103831704, LOC103831753, LOC103831756, LOC103831793, LOC103831803, LOC103831863, LOC103831868, LOC103831881, LOC103831899, LOC103831920,
LOC103831923, LOC103831978, LOC103831979, LOC103831986, LOC103831993, LOC103832015, LOC103832016, LOC103832043, LOC103832063, LOC103832101, LOC103832115, LOC103832118, LOC103832165, LOC103832170, LOC103832181, LOC103832216, LOC103832220, LOC103832225, LOC103832310, LOC103832311, LOC103832342, LOC103832350, LOC103832353, LOC103832365, LOC103832366,
LOC103832375, LOC103832384, LOC103832397, LOC103832441, LOC103832461, LOC103832463, LOC103832474, LOC103832483, LOC103832540, LOC103832556, LOC103832557, LOC103832579, LOC103832596, LOC103832610, LOC103832713, LOC103832766, LOC103832768, LOC103832772, LOC103832839, LOC103832873, LOC103832876, LOC103832884, LOC103832915, LOC103832928, LOC103832929,
LOC103832970, LOC103833050, LOC103833124, LOC103833164, LOC103833166, LOC103833187, LOC103833190, LOC103833400, LOC103833420, LOC103833482, LOC103833528, LOC103833543, LOC103833554, LOC103833701, LOC103833703, LOC103833737, LOC103833745, LOC103833787, LOC103833810, LOC103833828, LOC103833834, LOC103833848, LOC103833891, LOC103833900, LOC103833903,
LOC103833979, LOC103834005, LOC103834021, LOC103834128, LOC103834156, LOC103834191, LOC103834192, LOC103834209, LOC103834253, LOC103834426, LOC103834440, LOC103834507, LOC103834517, LOC103834528, LOC103834543, LOC103834589, LOC103834658, LOC103834664, LOC103834696, LOC103834721, LOC103835029, LOC103835051, LOC103835101, LOC103835142, LOC103835147,
LOC103835208, LOC103835209, LOC103835252, LOC103835288, LOC103835303, LOC103835335, LOC103835372, LOC103835398, LOC103835400, LOC103835413, LOC103835470, LOC103835526, LOC103835566, LOC103835673, LOC103835676, LOC103835693, LOC103835694, LOC103835740, LOC103835800, LOC103835831, LOC103835849, LOC103835853, LOC103835863, LOC103835892, LOC103835899,
LOC103835901, LOC103835923, LOC103835997, LOC103836025, LOC103836037, LOC103836044, LOC103836045, LOC103836051, LOC103836083, LOC103836085, LOC103836159, LOC103836198, LOC103836205, LOC103836249, LOC103836282, LOC103836284, LOC103836312, LOC103836416, LOC103836440, LOC103836490, LOC103836512, LOC103836514, LOC103836609, LOC103836630, LOC103836638,
LOC103836697, LOC103836703, LOC103836718, LOC103836719, LOC103836854, LOC103836876, LOC103836892, LOC103836897, LOC103836898, LOC103836907, LOC103836910, LOC103836944, LOC103837007, LOC103837076, LOC103837086, LOC103837142, LOC103837176, LOC103837186, LOC103837253, LOC103837367, LOC103837369, LOC103837370, LOC103837405, LOC103837434, LOC103837473,
LOC103837503, LOC103837509, LOC103837540, LOC103837581, LOC103837601, LOC103837602, LOC103837603, LOC103837606, LOC103837608, LOC103837667, LOC103837669, LOC103837704, LOC103837717, LOC103837742, LOC103837776, LOC103837843, LOC103837845, LOC103837852, LOC103837868, LOC103837871, LOC103837897, LOC103837904, LOC103837908, LOC103837971, LOC103837974,
LOC103838043, LOC103838079, LOC103838095, LOC103838115, LOC103838138, LOC103838139, LOC103838140, LOC103838164, LOC103838223, LOC103838238, LOC103838240, LOC103838340, LOC103838511, LOC103838515, LOC103838606, LOC103838652, LOC103838786, LOC103838881, LOC103838908, LOC103839051, LOC103839067, LOC103839075, LOC103839105, LOC103839107, LOC103839144,
LOC103839174, LOC103839176, LOC103839188, LOC103839189, LOC103839198, LOC103839324, LOC103839436, LOC103839449, LOC103839501, LOC103839533, LOC103839539, LOC103839604, LOC103839644, LOC103839688, LOC103839746, LOC103839780, LOC103839813, LOC103839815, LOC103839903, LOC103839906, LOC103840010, LOC103840033, LOC103840034, LOC103840080, LOC103840165,
LOC103840168, LOC103840178, LOC103840347, LOC103840391, LOC103840392, LOC103840397, LOC103840431, LOC103840437, LOC103840453, LOC103840485, LOC103840487, LOC103840494, LOC103840509, LOC103840553, LOC103840678, LOC103840737, LOC103840782, LOC103840828, LOC103840913, LOC103840945, LOC103840966, LOC103840994, LOC103840996, LOC103841053, LOC103841059,
LOC103841125, LOC103841134, LOC103841143, LOC103841150, LOC103841159, LOC103841160, LOC103841222, LOC103841232, LOC103841233, LOC103841311, LOC103841360, LOC103841361, LOC103841366, LOC103841367, LOC103841396, LOC103841437, LOC103841454, LOC103841482, LOC103841507, LOC103841511, LOC103841528, LOC103841529, LOC103841579, LOC103841587, LOC103841599,
LOC103841639, LOC103841689, LOC103841694, LOC103841699, LOC103841705, LOC103841740, LOC103841749, LOC103841764, LOC103841808, LOC103841843, LOC103841897, LOC103841927, LOC103842082, LOC103842092, LOC103842098, LOC103842112, LOC103842117, LOC103842129, LOC103842144, LOC103842167, LOC103842175, LOC103842177, LOC103842178, LOC103842248, LOC103842254,
LOC103842255, LOC103842277, LOC103842303, LOC103842317, LOC103842348, LOC103842355, LOC103842358, LOC103842445, LOC103842498, LOC103842499, LOC103842508, LOC103842541, LOC103842550, LOC103842571, LOC103842575, LOC103842584, LOC103842629, LOC103842632, LOC103842690, LOC103842696, LOC103842716, LOC103842846, LOC103842850, LOC103842855, LOC103842873
